Organism: Secale cereale
Source: MapMan bin assignment (PLAZA 5.0)

Genes assigned to this bin (5):
GWHGASIY002644, GWHGASIY022377, GWHGASIY033538, GWHGASIY042552, GWHGASIY043667

MapMan bin: Phytohormone action > signalling peptides > CRP (cysteine-rich-peptide) category > EPF/EPFL-peptide activity > ERF-peptide receptor (ER)
Identifier: 11.10.2.3.2
Parent bin: Phytohormone action > signalling peptides > CRP (cysteine-rich-peptide) category > EPF/EPFL-peptide activity
